One subsystem of Path2Models BMID000000142840, a genome-scale metabolic model of Puccinia graminis f. sp. tritici (strain CRL 75-36-700-3 / race SCCL): 1 reaction and 1 gene.
The model assigns no subsystems; reactions are grouped by the KEGG pathway of their KEGG reaction, so a group may be only a fragment of its pathway. Arrows are two-way because the pipeline did not curate directions.

1. delta2-isopentenyl-diphosphate:tRNA isopentenyltransferase, EC 2.5.1.75, 2.5.1.8
   Dimethylallyl diphosphate + polynucleotide <=> diphosphate(3-) + tRNA containing 6-isopentenyladenosine  (intracellular)
   Genes: PGTG_03176

Subsystem: Zeatin biosynthesis